MapMan bin: RNA processing > pre-mRNA splicing > U2-type-intron-specific major spliceosome > U2 small nuclear ribonucleoprotein particle (snRNP) > splicing factor 3B complex > component SF3B2
Species: Oryza sativa ssp. japonica
Database: MapMan bin assignment (PLAZA 5.0)
Identifier: 16.2.1.2.4.2
Parent bin: RNA processing > pre-mRNA splicing > U2-type-intron-specific major spliceosome > U2 small nuclear ribonucleoprotein particle (snRNP) > splicing factor 3B complex

Genes assigned to this bin (1):
- LOC4331222 (uncharacterized LOC4331222)
